Organism: Ricinus communis
Source: PlantRegMap
Method: promoter scan with the factor's binding motif, no further support

Genes with the motif in their promoter (166):
30190.t000420, 29790.t000045, 29634.t000067, 29912.t000164, 29806.t000038, 29828.t000010, 29869.t000002, 29742.t000082, 30110.t000013, 30005.t000071, 29732.t000013, 29840.t000015, 30146.t000204, 28193.t000012, 28094.t000002, 54230.t000001, 30128.t000446, 29333.t000031, 29908.t000145, 34105.t000001, 30198.t000013, 29582.t000010, 30015.t000004, 29358.t000003, 29806.t000008,
30170.t000529, 29118.t000003, 29753.t000006, 28660.t000009, 32989.t000001, 28694.t000014, 41909.t000001, 30005.t000031, 30174.t000390, 29930.t000017, 29757.t000029, 30065.t000026, 30174.t000535, 29994.t000020, 29777.t000007, 29676.t000077, 29934.t000001, 30073.t000012, 32892.t000002, 30174.t000137, 28543.t000013, 30073.t000006, 30169.t000108, 29848.t000150, 28470.t000006,
29597.t000007, 30190.t000189, 29801.t000125, 30113.t000006, 29929.t000100, 29801.t000016, 39680.t000001, 49792.t000002, 30143.t000036, 30179.t000001, 29703.t000028, 29794.t000024, 28872.t000011, 29939.t000012, 29678.t000009, 30162.t000042, 29873.t000009, 30190.t000328, 29751.t000068, 30101.t000019, 29676.t000034, 29625.t000014, 29993.t000010, 29709.t000048, 30115.t000014,
29904.t000123, 29634.t000046, 29970.t000007, 30169.t000174, 29923.t000032, 29724.t000041, 30068.t000086, 29929.t000196, 28320.t000003, 29738.t000056, 29842.t000054, 30131.t000160, 30190.t000267, 29814.t000024, 58722.t000001, 30226.t000019, 30120.t000019, 30060.t000002, 29904.t000161, 30147.t000445, 29648.t000108, 29648.t000109, 30186.t000001, 29785.t000003, 29822.t000043,
29844.t000194, 30190.t000175, 30170.t000569, 30172.t000006, 29843.t000008, 27755.t000005, 30076.t000128, 30131.t000320, 30146.t000193, 30128.t000056, 30147.t000019, 29981.t000021, 29736.t000074, 30143.t000047, 30146.t000141, 30221.t000018, 29908.t000167, 50477.t000001, 29629.t000049, 29740.t000011, 30000.t000020, 30066.t000014, 29726.t000213, 29738.t000041, 29745.t000001,
28694.t000004, 29827.t000107, 29827.t000125, 30065.t000012, 30190.t000270, 29701.t000003, 29929.t000205, 29931.t000005, 30957.t000001, 29660.t000012, 42681.t000001, 34128.t000001, 29780.t000070, 29841.t000099, 29755.t000019, 29815.t000015, 30170.t000222, 29727.t000018, 29613.t000017, 29900.t000001, 30076.t000054, 29666.t000037, 29827.t000154, 30098.t000039, 30169.t000132,
30147.t000705, 29907.t000012, 30174.t000372, 29912.t000045, 27732.t000016, 30005.t000003, 29851.t000065, 29706.t000063, 30174.t000508, 28166.t000006, 30146.t000161, 33997.t000001, 29949.t000008, 30147.t000510, 29589.t000051, 30190.t000264

Regulon: 29680.t000054 targets
